Integrin signaling

Organism: Caenorhabditis elegans
Source: Reactome R-CEL-354192

Inferred computationally, by protein orthology, from the curated human pathway; names of forms and residue numbers follow that pathway's proteins.

PMID: 10605720, 19118207, 17624957, 16102042, 10508650, 17084981, 28106780, 15205259, 14754902

Parent pathway: Signaling Pathways; Platelet Aggregation (Plug Formation)
Child pathways:
- GRB2:SOS provides linkage to MAPK signaling for Integrins

Steps, following the curated links (steps without a link are placed after those that make their inputs):

Step 1. Activation of Rap1 by cytosolic GEFs
RAP1:GDP [plasma membrane] + GTP [cytosol] -> GDP [cytosol] + RAP1:GTP [plasma membrane]
Catalyst: CalDAG-GEFs:DAG:Ca2+ [plasma membrane], guanyl-nucleotide exchange factor activity
Where:
  RAP1:GDP = complex of GDP, RAP1
  RAP1 = any of RAP1A (rap-1), Homologues of RAP1B
  Homologues of RAP1B = any of RAP1A (rap-1), RAP1B (ZK669.5)
  RAP1:GTP = complex of RAP1, GTP
  CalDAG-GEFs:DAG:Ca2+ = complex of DAG, Ca2+, rgef-1
  DAG = 1,2-diacyl-sn-glycerol
PMID: 15334074, 15469846, 12585966, 16757337, 16076873
Next: step 3
Leads on, in another pathway, to: Rap1 sequesters Raf1 to inhibit ERK cascade (in Rap1 signalling); Rap1 signal termination by Rap1GAPs (in Rap1 signalling)

Step 2. Activation of Rap1 by membrane-associated GEFs
RAP1:GDP [plasma membrane] + GTP [cytosol] -> GDP [cytosol] + RAP1:GTP [plasma membrane]
Catalyst: Rap1 cAMP-GEFs [plasma membrane], guanyl-nucleotide exchange factor activity
Where:
  Rap1 cAMP-GEFs = any of RAPGEF3 (epac-1), RAPGEF4 (epac-1)
PMID: 15334074, 15469846, 12585966, 16757337, 16076873
Follows, from another pathway: Activation of EPACs by cAMP (in Rap1 signalling)
Next: step 3
Leads on, in another pathway, to: Rap1 sequesters Raf1 to inhibit ERK cascade (in Rap1 signalling); Rap1 signal termination by Rap1GAPs (in Rap1 signalling)

Step 3. Translocation of RIAM to plasma membrane
RAP1:GTP [plasma membrane] + PIP2 [plasma membrane] + mig-10 [cytosol] -> Rap1-GTP:PIP2:RIAM [plasma membrane]
Where:
  PIP2 = 1-phosphatidyl-1D-myo-inositol 4,5-bisphosphate(5-)
  Rap1-GTP:PIP2:RIAM = complex of RAP1:GTP, PIP2, mig-10
PMID: 15469846, 12585966, 17624957, 18434644, 16757337
Next: step 4

Step 4. Activation of Talin
Rap1-GTP:PIP2:RIAM [plasma membrane] + tln-1 [cytosol] -> Talin:RIAM complex [plasma membrane]
Where:
  Talin:RIAM complex = complex of Rap1-GTP:PIP2:RIAM, tln-1
PMID: 12585966, 17624957, 18434644, 16102045
Next: step 5

Step 5. Integrin alphaIIb beta3 activation
Integrin alphaIIb beta3:p-Y530-SRC:CSK + Talin:RIAM complex -> Integrin alphaIIb beta3:p-Y530-SRC:CSK:Talin:RIAM complex
Takes place in: plasma membrane
Where:
  Integrin alphaIIb beta3:p-Y530-SRC:CSK = complex of Integrin alphaIIb:beta3, p-Y530-SRC:CSK
  Integrin alphaIIb:beta3 = complex of pat-3, pat-2
  p-Y530-SRC:CSK = complex of phospho-MyrG,p-Y530-SRC (src-1), CSK (csk-1)
  phospho-MyrG,p-Y530-SRC (src-1): with O4'-phospho-L-tyrosine at 530, N-myristoylglycine at 2
  Integrin alphaIIb beta3:p-Y530-SRC:CSK:Talin:RIAM complex = complex of Integrin alphaIIb beta3:p-Y530-SRC:CSK, Talin:RIAM complex
PMID: 10446041, 11940607, 18434644, 17624957, 14754902, 16102045, 17218263
Next: step 6

Step 6. Interaction of integrin alphaIIb beta3 with Fibrinogen
Integrin binding divalent cations [extracellular region] + Integrin alphaIIb beta3:p-Y530-SRC:CSK:Talin:RIAM complex [plasma membrane] + FN1(32-2477) (C18E9.7) [extracellular region] -> Focal complex [plasma membrane]
Where:
  Integrin binding divalent cations = any of Ca2+, Mn2+, Mg2+
  Focal complex = complex of Integrin binding divalent cations, Integrin alphaIIb beta3:p-Y530-SRC:CSK:Talin:RIAM complex, FN1(32-2477) (C18E9.7)
PMID: 10446041, 11468358, 10508650, 14754902, 16040750
Next: step 7

Step 7. Clustering of Integrin alphaIIb beta3 complexes
Integrin alphaIIb beta3:p-Y530-SRC:CSK + Focal complex -> Talin:RIAM complex:ECM ligands: 2X(Integrin alphaIIb beta3:p(Y530)-SRC:CSK)
Takes place in: plasma membrane
Where:
  Talin:RIAM complex:ECM ligands: 2X(Integrin alphaIIb beta3:p(Y530)-SRC:CSK) = complex of Integrin binding divalent cations, 2 Integrin alphaIIb beta3:p-Y530-SRC:CSK, Talin:RIAM complex, FN1(32-2477) (C18E9.7)
PMID: 15157149, 16005629, 10508650
Next: step 8

Step 8. Release of CSK from SRC
Talin:RIAM complex:ECM ligands: 2X(Integrin alphaIIb beta3:p(Y530)-SRC:CSK) [plasma membrane] -> Talin:RIAM complex:ECM ligands: 2X(Integrin alphaIIb beta3:Inactive (p-Y530)-SRC) [plasma membrane] + 2 CSK (csk-1) [cytosol]
Where:
  Talin:RIAM complex:ECM ligands: 2X(Integrin alphaIIb beta3:Inactive (p-Y530)-SRC) = complex of Integrin binding divalent cations, 2 Integrin alphaIIb beta3:Inactive (p-Y530)-SRC, Talin:RIAM complex, FN1(32-2477) (C18E9.7)
  Integrin alphaIIb beta3:Inactive (p-Y530)-SRC = complex of Integrin alphaIIb:beta3, phospho-MyrG,p-Y530-SRC (src-1)
PMID: 16005629, 11940607, 1722201

Step 9. Autophosphorylation of SRC
2 ATP [cytosol] + Talin:RIAM complex:ECM ligands: 2X(Integrin alphaIIb beta3:SRC) [plasma membrane] -> Talin:RIAM complex:ECM ligands:2X(Integrin alphaIIb beta3:Active p-Y419-SRC) [plasma membrane] + 2 ADP [cytosol]
Catalyst: SRC-2 (src-1) [cytosol], protein tyrosine kinase activity (active unit: p-Y419-SRC (src-1)(2-536) {O4'-phospho-L-tyrosine at 419}) (EC 2.7.10.2)
Where:
  Talin:RIAM complex:ECM ligands: 2X(Integrin alphaIIb beta3:SRC) = complex of Integrin binding divalent cations, Talin:RIAM complex, 2 Integrin alphaIIb beta3:SRC, FN1(32-2477) (C18E9.7)
  Integrin alphaIIb beta3:SRC = complex of Integrin alphaIIb:beta3, MyrG-SRC (src-1)
  MyrG-SRC (src-1): with N-myristoylglycine at 2
  Talin:RIAM complex:ECM ligands:2X(Integrin alphaIIb beta3:Active p-Y419-SRC) = complex of Integrin binding divalent cations, Talin:RIAM complex, FN1(32-2477) (C18E9.7), 2 Integrin alphaIIb beta3:Active (p-Y419)-SRC
  Integrin alphaIIb beta3:Active (p-Y419)-SRC = complex of Integrin alphaIIb:beta3, phospho-MyrG-p-Y419-SRC (src-1)
  phospho-MyrG-p-Y419-SRC (src-1): with N-myristoylglycine at 2, O4'-phospho-L-tyrosine at 419
PMID: 16005629
Next: step 13, step 10

Step 10. Translocation of PTK2 to Focal complexes
Talin:RIAM complex:ECM ligands:2X(Integrin alphaIIb beta3:Active p-Y419-SRC) [plasma membrane] + PTK2 (kin-32) [cytosol] -> Talin:RIAM complex: ECM ligands:Integrin alphaIIb beta3:Active (p-Y419)- SRC:PTK2 [plasma membrane]
Where:
  Talin:RIAM complex: ECM ligands:Integrin alphaIIb beta3:Active (p-Y419)- SRC:PTK2 = complex of Talin:RIAM complex:ECM ligands:2X(Integrin alphaIIb beta3:Active p-Y419-SRC), PTK2 (kin-32)
PMID: 16005629, 11476890, 16919435
Next: step 11

Step 11. Autophosphorylation of PTK2 at Y397
ATP [cytosol] + Talin:RIAM complex: ECM ligands:Integrin alphaIIb beta3:Active (p-Y419)- SRC:PTK2 [plasma membrane] -> Talin:RIAM complex:ECM ligands: alphaIIb beta3:Active p-Y419-SRC:pY397-PTK2 [plasma membrane] + ADP [cytosol]
Catalyst: Talin:RIAM complex: ECM ligands:Integrin alphaIIb beta3:Active (p-Y419)- SRC:PTK2 [plasma membrane], protein tyrosine kinase activity (active unit: PTK2 (kin-32)) (EC 2.7.10.2)
Where:
  Talin:RIAM complex:ECM ligands: alphaIIb beta3:Active p-Y419-SRC:pY397-PTK2 = complex of Talin:RIAM complex:ECM ligands:2X(Integrin alphaIIb beta3:Active p-Y419-SRC), p-Y397-PTK2 (kin-32)
  p-Y397-PTK2 (kin-32): with O4'-phospho-L-tyrosine at 397
PMID: 11476890, 16919435
Next: step 12

Step 12. Phosphorylation of pPTK2 by SRC
Talin:RIAM complex:ECM ligands: alphaIIb beta3:Active p-Y419-SRC:pY397-PTK2 [plasma membrane] + 5 ATP [cytosol] -> 5 ADP [cytosol] + Talin:RIAM complex:ECM ligands: Integrin alphaIIb beta3:Active (p-Y419)-SRC:p-6Y-PTK2 [plasma membrane]
Catalyst: Talin:RIAM complex:ECM ligands: alphaIIb beta3:Active p-Y419-SRC:pY397-PTK2 [plasma membrane], protein tyrosine kinase activity (active unit: p-Y419-SRC (src-1)(2-536) {O4'-phospho-L-tyrosine at 419}) (EC 2.7.10.2)
Where:
  Talin:RIAM complex:ECM ligands: Integrin alphaIIb beta3:Active (p-Y419)-SRC:p-6Y-PTK2 = complex of Talin:RIAM complex:ECM ligands:2X(Integrin alphaIIb beta3:Active p-Y419-SRC), p-6Y-PTK2 (kin-32)
  p-6Y-PTK2 (kin-32): with O4'-phospho-L-tyrosine at 397, O4'-phospho-L-tyrosine at 576, O4'-phospho-L-tyrosine at 577, O4'-phospho-L-tyrosine at 861, O4'-phospho-L-tyrosine at 925, O4'-phospho-L-tyrosine at 407
PMID: 11476890, 16919435
Leads on, in another pathway, to: Recruitment of GRB2 to p-PTK2 (in GRB2:SOS provides linkage to MAPK signaling for Integrins)

Step 13. SYK binds to integrin alphaIIb beta3
Talin:RIAM complex:ECM ligands:2X(Integrin alphaIIb beta3:Active p-Y419-SRC) [plasma membrane] + 2 SYK (trk-1) [cytosol] -> Talin:RIAM:ECM ligands:2X (Integrin alphaIIb beta3:Active (p-Y419)-SRC):SYK [plasma membrane]
Where:
  Talin:RIAM:ECM ligands:2X (Integrin alphaIIb beta3:Active (p-Y419)-SRC):SYK = complex of Talin:RIAM complex:ECM ligands:2X(Integrin alphaIIb beta3:Active p-Y419-SRC), 2 SYK (trk-1)
PMID: 12171941, 11940607, 17055557, 15205259, 9351824
Next: step 14

Step 14. SYK activation by SRC
2 ATP [cytosol] + Talin:RIAM:ECM ligands:2X (Integrin alphaIIb beta3:Active (p-Y419)-SRC):SYK [plasma membrane] -> 2 ADP [cytosol] + Talin:RIAM:ECM ligands:2X(Integrin alphaIIb beta3:Active (p-Y419)-SRC):p(Y)-SYK [plasma membrane]
Catalyst: Talin:RIAM:ECM ligands:2X (Integrin alphaIIb beta3:Active (p-Y419)-SRC):SYK [plasma membrane], protein tyrosine kinase activity (active unit: p-Y419-SRC (src-1)(2-536) {O4'-phospho-L-tyrosine at 419}) (EC 2.7.10.2)
Where:
  Talin:RIAM:ECM ligands:2X(Integrin alphaIIb beta3:Active (p-Y419)-SRC):p(Y)-SYK = complex of Talin:RIAM complex:ECM ligands:2X(Integrin alphaIIb beta3:Active p-Y419-SRC), 2 p-Y-SYK (trk-1)
  p-Y-SYK (trk-1): with O4'-phospho-L-tyrosine
PMID: 7513017, 7961845, 9351824

Step 15. Integrin alpha IIb beta3 T779 phosphorylation blocks SHC binding
Integrin alphaIIb:beta3 -> Integrin alpha IIb p(T779)-beta 3
Takes place in: plasma membrane
Catalyst: AKT1/PDK1, protein serine/threonine kinase activity (EC 2.7.11.-)
Where:
  Integrin alpha IIb p(T779)-beta 3 = complex of phospho-pat-3, pat-2
  phospho-pat-3: with O-phospho-L-threonine at 779
  AKT1/PDK1 = any of Homologues of p-T308,S473-AKT1, PDPK1 (W04B5.5)
  Homologues of p-T308,S473-AKT1 = any of p-T308,S473-AKT1 (akt-1), p-T308,S473-AKT1 (akt-2)
  p-T308,S473-AKT1 (akt-1): with O-phospho-L-threonine at 308, O-phospho-L-serine at 473
  p-T308,S473-AKT1 (akt-2): with O-phospho-L-threonine at 308, O-phospho-L-serine at 473
PMID: 10896934

Step 16. SHC1 bound to integrin alphaIIb beta3 is phosphorylated somehow
Integrin alphaIIb beta 3:p(Y530)-SRC:CSK:Talin:RIAM complex:SHC -> Integrin alpha IIb beta 3:p-Y530-SRC:CSK:Talin:RIAM complex:p-Y427-SHC
Takes place in: plasma membrane
Where:
  Integrin alphaIIb beta 3:p(Y530)-SRC:CSK:Talin:RIAM complex:SHC = complex of Ghost homologue of SHC1, Integrin alphaIIb beta3:p-Y530-SRC:CSK:Talin:RIAM complex
  Integrin alpha IIb beta 3:p-Y530-SRC:CSK:Talin:RIAM complex:p-Y427-SHC = complex of Integrin alphaIIb beta3:p-Y530-SRC:CSK:Talin:RIAM complex, Ghost homologue of p-Y427-SHC1
PMID: 8755247, 10964917

Members (sub-pathways included) (18): C18E9.7, W04B5.5, ZK669.5, akt-1, akt-2, csk-1, epac-1, kin-32, mig-10, pat-2, pat-3, rap-1, rgef-1, sem-5, sos-1, src-1, tln-1, trk-1